Pathway: Basal transcription factors - Haloterrigena salifodinae
KEGG pathway hsal03022
Organism: Haloterrigena salifodinae (Prokaryotes > Archaea > Methanobacteriota > Haloterrigena)
Genes are placed on KEGG's reference pathway by orthology. The organism may not use every step.
Class: Genetic Information Processing > Transcription

[Genes]
- JMJ58_07590: transcription initiation factor IIB family protein [K03124]
- JMJ58_21705: transcription initiation factor IIB [K03124]
- tfe (JMJ58_04120): transcription initiation factor TFIIE subunit alpha [K03136]
- JMJ58_21855: DEAD/DEAH box helicase [K10843; EC 5.6.2.4]
- JMJ58_07495: ATP-dependent DNA helicase [K10844; EC 5.6.2.3]
- JMJ58_09405: ATP-dependent DNA helicase [K10844; EC 5.6.2.3]
